One subsystem of E_coli_KTE31_388739.3_r30_removed (MGXlab/DNNGIOR), a genome-scale metabolic model of Roseobacter sp. SK209-2-6: 6 reactions and 6 genes.
The model file names no subsystems; reactions are grouped by the subsystem or pathway that their identifiers have in BiGG, VMH, KEGG or MetaCyc, so a group may be only a fragment of its pathway.

1. Biotinyl-5'-AMP:apo-[carboxylase] ligase (AMP-forming), EC 6.3.4.10, 6.3.4.11, 6.3.4.15
   Biotinyl-5-AMP + Apo-[carboxylase] ⇌ AMP + H+ + Holo-[carboxylase]  (cytosol)
   Genes: fig|388739.3.peg.3490 or fig|388739.3.peg.2888

2. Biotin sulfoxide reductase
   NADPH + H+ + d-biotin d-sulfoxide ⇌ H2O + NADP + BIOT  (cytosol)
   Genes: fig|388739.3.peg.4007 or fig|388739.3.peg.4007

3. 6-Carboxyhexanoyl-CoA:L-alanine C-carboxyhexanoyltransferase (decarboxylating), EC 2.3.1.47
   Pimeloyl-CoA + L-Alanine + H+ → CoA + CO2 + 8-Amino-7-oxononanoate  (cytosol)
   Genes: fig|388739.3.peg.3167

4. S-Adenosyl-L-methionine:8-amino-7-oxononanoate aminotransferase, EC 2.6.1.62
   8-Amino-7-oxononanoate + S-Adenosyl-L-methionine ⇌ 7-8-Diaminononanoate + S-Adenosyl-4-methylthio-2-oxobutanoate  (cytosol)
   Genes: fig|388739.3.peg.3169

5. 7,8-Diaminononanoate:carbon-dioxide cyclo-ligase, EC 6.3.3.3
   ATP + CO2 + 7-8-Diaminononanoate → Dethiobiotin + ADP + Phosphate + 3 H+  (cytosol)
   Genes: fig|388739.3.peg.3168

6. RXN-11484, EC 2.3.1.47
   7-Hydroxy-7-oxoheptanoyl-[acyl-carrier protein] + L-Alanine + H+ → CO2 + 8-Amino-7-oxononanoate + ACP  (cytosol)
   Genes: fig|388739.3.peg.3167

Subsystem: Biotin metabolism